L-lysine biosynthesis III in Ectocarpus fasciculatus
Subsystem of 16bestgem Ectocarpus fasciculatus MALE, a genome-scale metabolic model of Ectocarpus fasciculatus. It holds 6 reactions and 12 genes.

- L-aspartate 4-semialdehyde + phosphate + NADP+ <=> L-aspartyl-4-phosphate + NADPH + H+ in the cytosol. L-Aspartate-4-semialdehyde:NADP+ oxidoreductase (phosphorylating), encoded by E_fasciculatus_M_contig26_8634_1.
- L-aspartate + ATP => L-aspartyl-4-phosphate + ADP in the cytosol. ATP:L-aspartate 4-phosphotransferase, encoded by (E_fasciculatus_M_contig432_13076_1) or (E_fasciculatus_M_contig16_4543_1) or (E_fasciculatus_M_contig151_4060_1) or (E_fasciculatus_M_contig26_8707_1 and E_fasciculatus_M_contig113_1656_1).
- meso-diaminopimelate + H+ => L-lysine + CO2 in the cytosol. meso-2,6-Diaminoheptanedioate carboxy-lyase, encoded by (E_fasciculatus_M_contig19_5781_1) or (E_fasciculatus_M_contig129_2537_1).
- pyruvate + L-aspartate 4-semialdehyde => (2S,4S)-4-hydroxy-2,3,4,5-tetrahydrodipicolinate + H2O + H+ in the cytosol. L-Aspartate-4-semialdehyde hydro-lyase (adding pyruvate and, encoded by (E_fasciculatus_M_contig252_8459_1) or (E_fasciculatus_M_contig10_608_1) or (E_fasciculatus_M_contig182_5525_1).
- (2S,4S)-4-hydroxy-2,3,4,5-tetrahydrodipicolinate + NAD(P)H + H+ => (S)-2,3,4,5-tetrahydrodipicolinate + NAD(P)+ + H2O in the cytosol. RXN-14014, encoded by E_fasciculatus_M_contig5_14008_1.
- H+ + (S)-2,3,4,5-tetrahydrodipicolinate + H2O <=> L-α-amino-ε-keto-pimelate in the cytosol. rxn03012, no gene assigned.